Sulfur metabolism in Theropithecus gelada

Class: Energy metabolism. Proteins placed by automatic annotation (unreviewed entries).

Member: sulfite oxidase (EC 1.8.3.1). Genes: SUOX (A0A8D2F6U1)
  sulfite + O2 + H2O = sulfate + H2O2 [RHEA:24600]
